Adenosylcobalamin biosynthesis in Flavobacterium frigoris PS1

Class: Cofactor biosynthesis. Proteins placed by automatic annotation (unreviewed entries).

Sub-pathway: adenosylcobalamin from cob(II)yrinate a,c-diamide
Step 2 of 7: corrinoid adenosyltransferase (EC 2.5.1.17). Genes: HJ01_01896 (H7FTC0)
  2 cob(II)alamin + reduced [electron-transfer flavoprotein] + 2 ATP = 2 adenosylcob(III)alamin + 2 triphosphate + oxidized [electron-transfer flavoprotein] + 3 H(+) [RHEA:28671]
  2 cob(II)yrinate a,c diamide + reduced [electron-transfer flavoprotein] + 2 ATP = 2 adenosylcob(III)yrinate a,c-diamide + 2 triphosphate + oxidized [electron-transfer flavoprotein] + 3 H(+) [RHEA:11528]
